Organism: Citrus clementina
Source: MapMan bin assignment (PLAZA 5.0)

Genes assigned to this bin (1):
- LOC18042468 (cyclin-dependent kinase B2-2)

MapMan bin: Protein modification > phosphorylation > CMGC protein kinase superfamily > CDK protein kinase families > protein kinase (CDKB)
Identifier: 18.4.3.1.2
Parent bin: Protein modification > phosphorylation > CMGC protein kinase superfamily > CDK protein kinase families
